EMBL GEMs Mycoplasma spumans ATCC 19526: genome-scale metabolic model of Mycoplasma spumans ATCC 19526
Built automatically with CarveMe from the RefSeq genome (Machado et al. 2018, PMID 30192979).

The model has 475 reactions, 431 metabolites and 74 genes. Metabolites by compartment: cytosol 305, extracellular space 68, periplasm 58.
The model file names no subsystems; reactions are grouped by the subsystem or pathway that their identifiers have in BiGG, VMH, KEGG or MetaCyc, so a group may be only a fragment of its pathway.

Subsystems (reactions, genes):
- Exchange and demand reactions: 67, 0
- Glycerophospholipid metabolism: 64, 6
- Nucleotide Salvage Pathway: 42, 15
- Transport: 41, 4
- Transport, Inner Membrane: 36, 2
- Cofactor and Prosthetic Group Biosynthesis: 28, 6
- Transport, extracellular: 21, 2
- Alternate Carbon Metabolism: 21, 10
- Glycolysis / Gluconeogenesis: 12, 11
- Cell Envelope Biosynthesis: 11, 0
- Transport, Outer Membrane Porin: 11, 0
- Methionine Metabolism: 9, 3
- Folate Metabolism: 8, 3
- Inorganic Ion Transport and Metabolism: 8, 2
- Fatty acid synthesis: 6, 0
- Pentose phosphate pathway: 6, 4
- Reactions with no subsystem: 5, 1
- Membrane Lipid Metabolism: 4, 0
- Threonine and Lysine Metabolism: 4, 1
- Oxidative Phosphorylation: 4, 3
- Arginine and proline metabolism: 3, 2
- Pyrimidine metabolism: 3, 2
- Sterol Biosynthesis: 3, 0
- Tyrosine, Tryptophan, and Phenylalanine Metabolism: 3, 0
- Amino Acid Metabolism: 3, 0
- Amino acids and related molecules: 3, 1
- Pyruvate metabolism: 2, 1
- TCA cycle: 2, 1
- Citric Acid Cycle: 2, 0
- Alanine and Aspartate Metabolism: 2, 1
- Cysteine Metabolism: 2, 2
- Aromatic Compound degradation: 2, 0
- Nitrogen metabolism: 2, 1
- Glycerolipid Synthesis: 2, 1
- Folate biosynthesis: 2, 0
- Fatty Acid Metabolism: 2, 0
- Glycine and Serine Metabolism: 2, 1
- Nucleotides and nucleic acids: 2, 0
- Biomass and maintenance functions: 2, 3
- Gluconeogenesis: 2, 0
- Glycine, serine, alanine, and threonine metabolism: 2, 1
- Nucleotide Metabolism: 1, 1
- Tryptophan metabolism: 1, 1
- Sulfur metabolism: 1, 0
- Transport, Outer Membrane: 1, 0
- Terpenoid backbone biosynthesis: 1, 0
- Fructose and mannose metabolism: 1, 1
- Purine and Pyrimidine Biosynthesis: 1, 1
- Putative Transporters: 1, 0
- Glycerolipid metabolism: 1, 1
- Glyoxylate Metabolism: 1, 0
- Butanoate metabolism: 1, 0
- Starch and sucrose metabolism: 1, 1
- Wood Ljungadhl Pathway: 1, 0
- NAD Metabolism: 1, 1
- Nicotinate and nicotinamide metabolism: 1, 1
- Other: 1, 0
- Anaplerotic Reactions: 1, 1
- Histidine metabolism: 1, 1
- Cofactor and Prosthetic Group Metabolism: 1, 2

Biomass reaction Biomass reaction: 0.000215957 10-Formyltetrahydrofolate + 0.497466 L-Alanine + 0.000215957 S-Adenosyl-L-methionine + 0.286451 L-Arginine + 0.233442 L-Asparagine + 0.233442 L-Aspartate + 52.4155 ATP + 0.00504062 Calcium + 0.00504062 Chloride + 0.000557809 Coenzyme A + 9.68419e-05 Co2+ + 0.129292 CTP + 0.000686609 Cu2+ + 0.0886878 L-Cysteine + 0.0253397 DATP + 0.0261638 DCTP + 0.0261638 DGTP + 0.0253397 DTTP + 0.000215957 Flavin adenine dinucleotide oxidized + 0.00650293 Fe2+ + 0.00756142 Fe3+ + 0.254849 L-Glutamine + 0.254849 L-Glutamate + 0.59329 Glycine + 0.208303 GTP + 47.0666 H2O + 0.0917461 L-Histidine + 0.281354 L-Isoleucine + 0.189029 Potassium + 0.436303 L-Leucine + 0.332324 L-Lysine + 0.148832 L-Methionine + 0.00840103 Magnesium + 0.000215957 5,10-Methylenetetrahydrofolate + 0.000669178 Mn2+ + 9.68419e-05 Menaquinol 8 + 0.00177318 Nicotinamide adenine dinucleotide + 0.000432883 Nicotinamide adenine dinucleotide phosphate + 0.179414 L-Phenylalanine + 0.214074 L-Proline + 0.000215957 Pyridoxal 5'-phosphate + 0.000215957 Riboflavin + 0.208977 L-Serine + 0.004201 Sulfate + 0.000215957 5,6,7,8-Tetrahydrofolate + 0.000215957 Thiamine diphosphate + 0.245675 L-Threonine + 0.0550478 L-Tryptophan + 0.133541 L-Tyrosine + 0.0968419 Undecaprenyl-diphospho-N-acetylmuramoyl-(N-acetylglucosamine)-L-ala-D-glu-meso-2,6-diaminopimeloyl-D-ala-D-ala + 0.139553 UTP + 0.409798 L-Valine + 0.000330231 Zinc => 52.2462 ADP + 52.2462 H+ + 52.242 Phosphate + 0.749462 Diphosphate